Organism: Gordonia malaquae NBRC 108250. Proteins placed by automatic annotation (unreviewed entries).

Sub-pathway: S-adenosyl-L-methionine from L-methionine
Step 1 of 1: methionine adenosyltransferase (EC 2.5.1.6). Genes: metK (GM1_010_00870, M3UVE2)
  L-methionine + ATP + H2O = S-adenosyl-L-methionine + phosphate + diphosphate [RHEA:21080]

Pathway: S-adenosyl-L-methionine biosynthesis (amino-acid biosynthesis) in Gordonia malaquae NBRC 108250.
